ecModel (Yeast-Species-GEMs, ec_Kluyveromyces_lactis_GEM), a genome-scale metabolic model of Kluyveromyces lactis: subsystems with one or two reactions

- FMN + H2O → phosphate + riboflavin in the extracellular. acid phosphatase (secreted) (EC 3.1.3.2), encoded by PHO5 [YBR093C] or PHO11 [YAR071W] or PHO3 [YBR092C] or PHO12 [YHR215W].
Subsystem: Cell cycle - yeast

- ATP + bicarbonate + urea → ADP + H+ + phosphate + urea-1-carboxylic acid in the cytoplasm. urea carboxylase (EC 3.5.1.54, 6.3.4.6), encoded by DUR1,2 [Q6CP22_KLULA].
- 3 H+ + H2O + urea-1-carboxylic acid → 2 ammonium + 2 CO2 in the cytoplasm. allophanate hydrolase (EC 3.5.1.54, 6.3.4.6), encoded by DUR1,2 [Q6CP22_KLULA].
Subsystem: Atrazine degradation

- beta-D-mannosyldiacetylchitobiosyldiphosphodolichol + GDP-alpha-D-mannose → alpha-D-mannosyl-beta-D-mannosyldiacetylchitobiosyldiphosphodolichol + GDP + H+ in the Golgi. alpha 1,2-mannosyltransferase (EC 2.4.1.-), encoded by KTR3 [Q6CM50_KLULA] or KLLA0_B09988g [Q6CVR6_KLULA] or KLLA0_A05775g [Q6CXT2_KLULA] or KTR2 [YKR061W] or KTR5 [Q6CNZ9_KLULA] or KTR1 [Q6CTD9_KLULA].
- GDP-alpha-D-mannose + N,N'-diacetylchitobiosyldiphosphodolichol + 5.848e-07 prot_Q6CVU2 → beta-D-mannosyldiacetylchitobiosyldiphosphodolichol + GDP in the cytoplasm. beta-1,4 mannosyltransferase (No1), encoded by ALG1 [ALG1_KLULA].
Subsystem: Various types of N-glycan biosynthesis

- beta-D-mannosyldiacetylchitobiosyldiphosphodolichol + GDP-alpha-D-mannose → alpha-D-mannosyl-beta-D-mannosyldiacetylchitobiosyldiphosphodolichol + GDP + H+ in the Golgi. alpha 1,2-mannosyltransferase (EC 2.4.1.-), encoded by KTR3 [Q6CM50_KLULA] or KLLA0_B09988g [Q6CVR6_KLULA] or KLLA0_A05775g [Q6CXT2_KLULA] or KTR2 [YKR061W] or KTR5 [Q6CNZ9_KLULA] or KTR1 [Q6CTD9_KLULA].
- dolichyl D-mannosyl phosphate → dolichyl phosphate + H+ + mannan in the endoplasmic reticulum. dolichyl-phosphate-mannose--protein mannosyltransferase (EC 2.4.1.109), encoded by (PMT2 [YAL023C] and PMT1 [Q6CPY0_KLULA]) or PMT5 [YDL093W] or PMT4 [Q6CWI8_KLULA] or PMT3 [YOR321W].
Subsystem: Other types of O-glycan biosynthesis

- dolichyl D-mannosyl phosphate → dolichyl phosphate + H+ + mannan in the endoplasmic reticulum. dolichyl-phosphate-mannose--protein mannosyltransferase (EC 2.4.1.109), encoded by (PMT2 [YAL023C] and PMT1 [Q6CPY0_KLULA]) or PMT5 [YDL093W] or PMT4 [Q6CWI8_KLULA] or PMT3 [YOR321W].
Subsystem: Mannose type O-glycan biosynthesis

- ATP + L-glutamate → ADP + L-gamma-glutamyl phosphate in the cytoplasm. glutamate 5-kinase (EC 2.7.2.11), encoded by PRO1 [Q6CTT1_KLULA].
- H+ + L-gamma-glutamyl phosphate + NADPH → L-glutamic 5-semialdehyde + NADP(+) + phosphate in the cytoplasm. glutamate-5-semialdehyde dehydrogenase (EC 1.2.1.41), encoded by PRO2 [Q6CY14_KLULA].
Subsystem: Carbapenem biosynthesis